A KEGG organism pathway
Organism: Allofrancisella guangzhouensis (Prokaryotes > Bacteria > other Gammaproteobacteria > Allofrancisella)
The steps and any description are KEGG's general ones. This genome's genes are matched to them by orthology.
Only part of this genome's gene assignments is listed here.

[Reaction sequence 1 (genes listed for only part of it)]
1. Glycine + Lipoylprotein => [Protein]-S8-aminomethyldihydrolipoyllysine + CO2. Reaction R03425.
2. [Protein]-S8-aminomethyldihydrolipoyllysine + Tetrahydrofolate <=> Dihydrolipoylprotein + 5,10-Methylenetetrahydrofolate + Ammonia (R04125, EC 2.1.2.10). Catalysed by glycine cleavage system T protein (aminomethyltransferase): gcvT (SD28_06375).
3. Dihydrolipoylprotein => Lipoylprotein. Dihydrolipoylprotein + NAD+ <=> Lipoylprotein + NADH + H+ (R03815, EC 1.8.1.4). Catalysed by dihydrolipoyl dehydrogenase: SD28_03235.
4. From the substrate of step 2: Glycine + Tetrahydrofolate => Ammonia + 5,10-Methylenetetrahydrofolate. Glycine + Tetrahydrofolate + NAD+ <=> 5,10-Methylenetetrahydrofolate + Ammonia + CO2 + NADH + H+ (R01221, EC 1.4.1.27). Catalysed by dihydrolipoyl dehydrogenase: SD28_03235; glycine cleavage system T protein (aminomethyltransferase): gcvT.

[Further reactions]
  Glycine <=> L-Serine. 5,10-Methylenetetrahydrofolate + Glycine + H2O <=> Tetrahydrofolate + L-Serine (R00945, EC 2.1.2.1). Catalysed by glycine hydroxymethyltransferase: glyA (SD28_04505).
  L-Serine => Pyruvate. L-Serine <=> Pyruvate + Ammonia (R00220, EC 4.3.1.17). Catalysed by L-serine dehydratase: SD28_04190.
  O-Phospho-L-serine => L-Serine. O-Phospho-L-serine + H2O <=> L-Serine + Orthophosphate (R00582, EC 3.1.3.3). Catalysed by phosphoserine phosphatase: SD28_04150.
  L-Threonine => L-2-Amino-3-oxobutanoic acid. L-Threonine + NAD+ <=> L-2-Amino-3-oxobutanoic acid + NADH + H+ (R01465, EC 1.1.1.103). Catalysed by threonine 3-dehydrogenase: tdh (SD28_03530).
  L-Serine => Phosphatidylserine. CDP-diacylglycerol + L-Serine <=> CMP + Phosphatidylserine (R01800, EC 2.7.8.8). Catalysed by CDP-diacylglycerol---serine O-phosphatidyltransferase: SD28_00215.
  2-Phospho-D-glycerate <=> 3-Phospho-D-glycerate (R01518, EC 5.4.2.12). Catalysed by 2,3-bisphosphoglycerate-independent phosphoglycerate mutase: SD28_06260.

The pathway described above: Glycine, serine and threonine metabolism - Allofrancisella guangzhouensis
KEGG pathway fgu00260
Class: Metabolism > Amino acid metabolism
